# Cellular respiration > oxidative phosphorylation > cytochrome c reductase complex

Organism: Fragaria vesca
Source: MapMan bin assignment (PLAZA 5.0)

Cellular respiration > oxidative phosphorylation > cytochrome c reductase complex > component cytochrome c1 (1):
- FvH4_6g52970

Cellular respiration > oxidative phosphorylation > cytochrome c reductase complex > peptidase component MPP heterodimer (3):
- FvH4_6g47100
- FvH4_6g32600
- FvH4_1g06540

Cellular respiration > oxidative phosphorylation > cytochrome c reductase complex > Rieske iron-sulphur component UCR1 (2):
- FvH4_6g54320
- FvH4_4g22600

Cellular respiration > oxidative phosphorylation > cytochrome c reductase complex > component QCR6 (2):
- FvH4_5g30500
- FvH4_7g02900

Cellular respiration > oxidative phosphorylation > cytochrome c reductase complex > component QCR7 (1):
- FvH4_2g29690

Cellular respiration > oxidative phosphorylation > cytochrome c reductase complex > component QCR8 (3):
- FvH4_4g07960
- FvH4_4g32870
- FvH4_3g40960

Cellular respiration > oxidative phosphorylation > cytochrome c reductase complex > component QCR9 (2):
FvH4_6g18660, FvH4_5g38790

Cellular respiration > oxidative phosphorylation > cytochrome c reductase complex > component QCR10 (1):
FvH4_7g26050

Identifier: 2.4.3
Parent bin: Cellular respiration > oxidative phosphorylation
Child terms with annotated genes: Cellular respiration > oxidative phosphorylation > cytochrome c reductase complex > component cytochrome c1 (1); Cellular respiration > oxidative phosphorylation > cytochrome c reductase complex > peptidase component MPP heterodimer (3); Cellular respiration > oxidative phosphorylation > cytochrome c reductase complex > Rieske iron-sulphur component UCR1 (2); Cellular respiration > oxidative phosphorylation > cytochrome c reductase complex > component QCR6 (2); Cellular respiration > oxidative phosphorylation > cytochrome c reductase complex > component QCR7 (1); Cellular respiration > oxidative phosphorylation > cytochrome c reductase complex > component QCR8 (3); Cellular respiration > oxidative phosphorylation > cytochrome c reductase complex > component QCR9 (2); Cellular respiration > oxidative phosphorylation > cytochrome c reductase complex > component QCR10 (1)
